Response to heavy metals

Organism: Solanum tuberosum
Source: Plant Reactome R-STU-9618278; GO: response to abiotic stimulus (GO:0009628)

Inferred computationally, by protein orthology, from the curated rice pathway; names of forms and residue numbers follow that pathway's proteins.

Parent pathway: Responses to stimuli: abiotic stimuli and stresses
Child pathways:
- Arsenic uptake and detoxification
- Response to Aluminum stress

Members (sub-pathways included) (24): LOC102580163, LOC102581997, LOC102582059, LOC102582125, LOC102584518, LOC102586029, LOC102587816, LOC102591600, LOC102592318, LOC102592654, LOC102593991, LOC102594050, LOC102594394, LOC102596028, LOC102596712, LOC102598780, LOC102601661, PGSC0003DMG400005803, PGSC0003DMG400006865, PGSC0003DMG400008078, PGSC0003DMG400028456, PGSC0003DMG401020908, PGSC0003DMG402013710, PGSC0003DMG402020908